Organism: Coffea canephora
Source: MapMan bin assignment (PLAZA 5.0)

Genes assigned to this bin (2):
- Cc01_g15920
- Cc02_g26190

MapMan bin: RNA processing > organelle machinery > RNA modification > C-to-U RNA editing > PPR-type RNA editing factor activities > RNA editing factor (ELI1)
Identifier: 16.11.3.3.4.47
Parent bin: RNA processing > organelle machinery > RNA modification > C-to-U RNA editing > PPR-type RNA editing factor activities
